Glycogen biosynthesis in Salipiger marinus

Class: Glycan biosynthesis. Proteins placed by automatic annotation (unreviewed entries).

Member: glucose-1-phosphate adenylyltransferase (EC 2.7.7.27). Genes: glgC (SAMN04487993_100997, A0A1G8N1W9)
  alpha-D-glucose 1-phosphate + ATP + H(+) = ADP-alpha-D-glucose + diphosphate [RHEA:12120]
Member: starch synthase (EC 2.4.1.21). Genes: glgA (SAMN04487993_100996, A0A1G8N1L9)
  [(1->4)-alpha-D-glucosyl](n) + ADP-alpha-D-glucose = [(1->4)-alpha-D-glucosyl](n+1) + ADP + H(+) [RHEA:18189]
Other members. Genes: glgB (SAMN04487993_100998, A0A1G8N1Q5)
